AGORA2 Streptococcus parauberis KRS 02109: Glycerophospholipid metabolism
Organism: Streptococcus parauberis KRS 02109
131 reactions and 39 genes.

- 14-methyl-hexa-decanoyl-ACP + Coenzyme A <-> acyl carrier protein + fa12coa,Anteiso-C17:0 CoA Anteisoheptadecanoyl-CoA in the cytosol. 14-methyl-hexa-decanoyl-ACP[acyl-carrier-protein] transferase (EC 2.3.1.180), encoded by WP_003107567.1 or SPJ2_RS07960. MetaNetX MNXR53361.
- 2-methylbutanoyl-CoA(4-) + acyl carrier protein <-> 2-methylbutanoyl-ACP,2-methylbutyryl-ACP + Coenzyme A in the cytosol. 2-methylbutanoyl-CoA[acyl-carrier-protein] transferase (EC 2.3.1.180), encoded by WP_003107567.1 or SPJ2_RS07960. MetaNetX MNXR53357.
- 12-methyl-tetra-decanoyl-ACP + Coenzyme A <-> acyl carrier protein + fa4coa,Anteiso-C15:0 CoA Anteisopentadecanoyl-CoA in the cytosol. 12-methyl-tetra-decanoyl-ACP[acyl-carrier-protein] transferase (EC 2.3.1.180), encoded by SPJ2_RS07960 or WP_003107567.1. MetaNetX MNXR53360.
- acyl carrier protein + isobutyryl-CoA(4-) <-> 2-methylpropionyl-ACP,isobutyryl-ACP + Coenzyme A in the cytosol. 2-methylpropionyl-CoA[acyl-carrier-protein] transferase (EC 2.3.1.180), encoded by SPJ2_RS07960 or WP_003107567.1. MetaNetX MNXR53359.
- 14-methyl-pentadecanoyl-ACP + Coenzyme A <-> acyl carrier protein + fa6coa,Iso-C16:0 CoA Isohexadecanoyl-CoA in the cytosol. 14-methyl-pentadecanoyl-ACP[acyl-carrier-protein] transferase (EC 2.3.1.180), encoded by WP_003107567.1 or SPJ2_RS07960. MetaNetX MNXR53365.
- 15-methyl-hexa-decanoyl-ACP + Coenzyme A <-> acyl carrier protein + fa11coa, Iso-C17:0 CoA Isoheptadecanoyl-CoA in the cytosol. 15-methyl-hexa-decanoyl-ACP[acyl-carrier-protein] transferase (EC 2.3.1.180), encoded by WP_003107567.1 or SPJ2_RS07960. MetaNetX MNXR53363.
- 13-methyl-tetra-decanoyl-ACP + Coenzyme A <-> acyl carrier protein + fa3coa,Iso-C15:0 CoA Isopentadecanoyl-CoA in the cytosol. 13-methyl-tetra-decanoyl-ACP[acyl-carrier-protein] transferase (EC 2.3.1.180), encoded by WP_003107567.1 or SPJ2_RS07960. MetaNetX MNXR53362.
- 12-methyl-tridecanoyl-ACP + Coenzyme A <-> acyl carrier protein + fa1coa,Iso-C14:0 CoA Isotetradecanoyl-CoA in the cytosol. 12-methyl-tridecanoyl-ACP[acyl-carrier-protein] transferase (EC 2.3.1.180), encoded by WP_003107567.1 or SPJ2_RS07960. MetaNetX MNXR53364.
- acyl carrier protein + Isovaleryl-CoA <-> 3-methylbutanoyl-ACP,isovaleryl-ACP + Coenzyme A in the cytosol. 3-methylbutanoyl-CoA[acyl-carrier-protein] transferase (EC 2.3.1.180), encoded by WP_003107567.1 or SPJ2_RS07960. MetaNetX MNXR53358.
- Coenzyme A + Palmitoyl-ACP (n-C16:0ACP) <-> acyl carrier protein + Palmitoyl-CoA (n-C16:0CoA) in the cytosol. hexadecanoyl-ACP[acyl-carrier-protein] transferase (EC 2.3.1.180), encoded by SPJ2_RS07960 or WP_003107567.1. MetaNetX MNXR78083.
- Coenzyme A + Octadecanoyl-ACP (n-C18:0ACP) <-> acyl carrier protein + Stearoyl-CoA (n-C18:0CoA) in the cytosol. stearyl-ACP[acyl-carrier-protein] transferase (EC 2.3.1.180), encoded by SPJ2_RS07960 or WP_003107567.1. MetaNetX MNXR53368.
- Coenzyme A + Myristoyl-ACP (n-C14:0ACP) <-> acyl carrier protein + Tetradecanoyl-CoA (n-C14:0CoA) in the cytosol. tetradecanoyl-ACP[acyl-carrier-protein] transferase (EC 2.3.1.180), encoded by WP_003107567.1 or SPJ2_RS07960. MetaNetX MNXR53366.
- 1-tetradecanoyl-sn-glycerol 3-phosphate + Tetradecanoyl-CoA (n-C14:0CoA) -> Coenzyme A + 1,2-ditetradecanoyl-sn-glycerol 3-phosphate in the cytosol. myristoyl-1-acylglycerol-3-phosphate O-acyltransferase (EC 2.3.1.51), encoded by SPJ2_RS04970 or WP_003107274.1. MetaNetX MNXR94333.
- CTP + proton + 1,2-ditetradecanoyl-sn-glycerol 3-phosphate -> CDP-1,2-ditetradecanoylglycerol + Diphosphate in the cytosol. CDP-diacylglycerol synthetase (n-C14:0) (EC 2.7.7.41), encoded by WP_003104075.1 or SPJ2_RS06205. MetaNetX MNXR82152.
- CDP-1,2-ditetradecanoylglycerol + Glycerol 3-phosphate -> CMP + proton + Phosphatidylglycerophosphate (ditetradecanoyl, n-C14:0) in the cytosol. Phosphatidylglycerol synthase (n-C14:0) (EC 2.7.8.5), encoded by WP_003107946.1 or SPJ2_RS09960. MetaNetX MNXR69693.
- Water + Phosphatidylglycerophosphate (ditetradecanoyl, n-C14:0) -> Phosphatidylglycerol (ditetradecanoyl, n-C14:0) + hydrogenphosphate in the cytosol. phosphatidylglycerol phosphate phosphatase (n-C14:0) (EC 3.1.3.27), encoded by WP_004235415.1. MetaNetX MNXR94243.
- 2 Phosphatidylglycerol (ditetradecanoyl, n-C14:0) <-> cardiolipin (tetratetradecanoyl, n-C14:0) + Glycerol in the cytosol. myristoyl-cardiolipin synthase (EC 2.7.8.-), encoded by SPJ2_RS03505. MetaNetX MNXR94338.
- 2 Phosphatidylglycerol (dihexadecanoyl, n-C16:0) <-> cardiolipin (tetrahexadecanoyl, n-C16:0) + Glycerol in the cytosol. palmitoyl-cardiolipin synthase (EC 2.7.8.-), encoded by SPJ2_RS03505. MetaNetX MNXR80553.
- 2 Phosphatidylglycerol (dioctadecanoyl, n-C18:0) <-> cardiolipin (tetraoctadecanoyl, n-C18:0) + Glycerol in the cytosol. stearoyl-cardiolipin synthase (EC 2.7.8.-), encoded by SPJ2_RS03505. MetaNetX MNXR80555.
- 2 Phosphatidylglycerol (12-methyl-tetradecanoyl, anteiso-C15) <-> cardiolipin (12-methyl-tetradecanoyl, anteiso-C15) + Glycerol in the cytosol. anteisopentadecanoyl-cardiolipin synthase (EC 2.7.8.-), encoded by SPJ2_RS03505. MetaNetX MNXR80560.
- 2 Phosphatidylglycerol (14-methyl-hexadecanoyl, anteiso-C17) <-> cardiolipin (14-methyl-hexadecanoyl, anteiso-C17) + Glycerol in the cytosol. anteisoheptadecanoyl-cardiolipin synthase (EC 2.7.8.-), encoded by SPJ2_RS03505. MetaNetX MNXR80557.
- 2 Phosphatidylglycerol (12-methyltridecanoyl, iso-C14) <-> cardiolipin (12-methyl-tridecanoyl, iso-C14) + Glycerol in the cytosol. isotetradecanoyl-cardiolipin synthase (EC 2.7.8.-), encoded by SPJ2_RS03505. MetaNetX MNXR80558.
- 2 Phosphatidylglycerol (13-methyltetradecanoyl, iso-C15) <-> cardiolipin (13-methyl-tetradecanoyl, iso-C15) + Glycerol in the cytosol. isopentadecanoyl-cardiolipin synthase (EC 2.7.8.-), encoded by SPJ2_RS03505. MetaNetX MNXR80559.
- 2 Phosphatidylglycerol (14-methylpentadecanoyl, iso-C16) <-> cardiolipin (14-methyl-pentadecanoyl, iso-C16) + Glycerol in the cytosol. isohexadecanoyl-cardiolipin synthase (EC 2.7.8.-), encoded by SPJ2_RS03505. MetaNetX MNXR80561.
- 2 Phosphatidylglycerol (15-methyl-hexadecanoyl, iso-C17) <-> cardiolipin (15-methyl-hexadecanoyl, iso-C17) + Glycerol in the cytosol. isoheptadecanoyl-cardiolipin synthase (EC 2.7.8.-), encoded by SPJ2_RS03505. MetaNetX MNXR80556.
- ATP + Glycerol -> ADP + Glycerol 3-phosphate + proton in the cytosol. Glycerol Kinase (EC 2.7.1.30), encoded by SPJ2_RS07725 or WP_003105149.1. Rhea 21647; KEGG R00847; MetaNetX MNXR100348.
- Dodecanoyl-ACP (n-C12:0ACP) + Glycerol 3-phosphate -> 1-acyl-sn-glycerol 3-phosphate(2-) + acyl carrier protein in the cytosol. glycerol-3-phosphate acyltransferase (C12:0) (EC 2.3.1.15), encoded by WP_037621334.1 or (SPJ2_RS03885 and SPJ2_RS07395). MetaNetX MNXR55513.
- 1-acyl-sn-glycerol 3-phosphate(2-) + Dodecanoyl-ACP (n-C12:0ACP) -> acyl carrier protein + 1,2-didodecanoyl-sn-glycerol 3-phosphate in the cytosol. 1-tetradecanoyl-sn-glycerol 3-phosphate O-acyltransferase (n-C12:0) (EC 2.3.1.51), encoded by SPJ2_RS04970 or WP_003107274.1. MetaNetX MNXR68311.
- CTP + proton + 1,2-didodecanoyl-sn-glycerol 3-phosphate -> CDP-1,2-didodecanoylglycerol + Diphosphate in the cytosol. CDP-diacylglycerol synthetase (n-C12:0) (EC 2.7.7.41), encoded by WP_003104075.1 or SPJ2_RS06205. MetaNetX MNXR68647.
- CDP-1,2-didodecanoylglycerol + Glycerol 3-phosphate -> CMP + proton + Phosphatidylglycerophosphate (didodecanoyl, n-C12:0) in the cytosol. Phosphatidylglycerol synthase (n-C12:0) (EC 2.7.8.5), encoded by WP_003107946.1 or SPJ2_RS09960. MetaNetX MNXR69692.
- Water + Phosphatidylglycerophosphate (didodecanoyl, n-C12:0) -> Phosphatidylglycerol (didodecanoyl, n-C12:0) + hydrogenphosphate in the cytosol. phosphatidylglycerol phosphate phosphatase (n-C14:0) (EC 3.1.3.27), encoded by WP_004235415.1. MetaNetX MNXR69680.
- Glycerol 3-phosphate + Myristoyl-ACP (n-C14:0ACP) -> 1-tetradecanoyl-sn-glycerol 3-phosphate + acyl carrier protein in the cytosol. glycerol-3-phosphate acyltransferase (C14:0) (EC 2.3.1.15), encoded by WP_037621334.1 or (SPJ2_RS03885 and SPJ2_RS07395). MetaNetX MNXR69065.
- 1-tetradecanoyl-sn-glycerol 3-phosphate + Myristoyl-ACP (n-C14:0ACP) -> acyl carrier protein + 1,2-ditetradecanoyl-sn-glycerol 3-phosphate in the cytosol. 1-tetradecanoyl-sn-glycerol 3-phosphate O-acyltransferase (n-C14:0) (EC 2.3.1.51), encoded by SPJ2_RS04970 or WP_003107274.1. MetaNetX MNXR81582.
- Glycerol 3-phosphate + cis-tetradec-7-enoyl-[acyl-carrier protein] (n-C14:1) -> 1-tetradec-7-enoyl-sn-glycerol 3-phosphate + acyl carrier protein in the cytosol. glycerol-3-phosphate acyltransferase (C14:1) (EC 2.3.1.15), encoded by WP_037621334.1 or (SPJ2_RS07395 and SPJ2_RS03885). MetaNetX MNXR69066.
- 1-tetradec-7-enoyl-sn-glycerol 3-phosphate + cis-tetradec-7-enoyl-[acyl-carrier protein] (n-C14:1) -> acyl carrier protein + 1,2-ditetradec-7-enoyl-sn-glycerol 3-phosphate in the cytosol. 1-tetradec-7-enoyl-sn-glycerol 3-phosphate O-acyltransferase (n-C14:1) (EC 2.3.1.51), encoded by WP_003107274.1 or SPJ2_RS04970. MetaNetX MNXR68313.
- CTP + proton + 1,2-ditetradec-7-enoyl-sn-glycerol 3-phosphate -> CDP-1,2-ditetradec-7-enoylglycerol + Diphosphate in the cytosol. CDP-diacylglycerol synthetase (n-C14:1) (EC 2.7.7.41), encoded by WP_003104075.1 or SPJ2_RS06205. MetaNetX MNXR68649.
- CDP-1,2-ditetradec-7-enoylglycerol + Glycerol 3-phosphate -> CMP + proton + Phosphatidylglycerophosphate (ditetradec-7-enoyl, n-C14:1) in the cytosol. Phosphatidylglycerol synthase (n-C14:1) (EC 2.7.8.5), encoded by WP_003107946.1 or SPJ2_RS09960. MetaNetX MNXR69694.
- Water + Phosphatidylglycerophosphate (ditetradec-7-enoyl, n-C14:1) -> Phosphatidylglycerol (ditetradec-7-enoyl, n-C14:1) + hydrogenphosphate in the cytosol. phosphatidylglycerol phosphate phosphatase (n-C14:1) (EC 3.1.3.27), encoded by WP_004235415.1. MetaNetX MNXR94244.
- Glycerol 3-phosphate + Palmitoyl-ACP (n-C16:0ACP) -> 1-hexadecanoyl-sn-glycerol 3-phosphate + acyl carrier protein in the cytosol. glycerol-3-phosphate acyltransferase (C16:0) (EC 2.3.1.15), encoded by WP_037621334.1 or (SPJ2_RS07395 and SPJ2_RS03885). MetaNetX MNXR69067.
- 1-hexadecanoyl-sn-glycerol 3-phosphate + Palmitoyl-CoA (n-C16:0CoA) -> Coenzyme A + 1,2-dihexadecanoyl-sn-glycerol 3-phosphate in the cytosol. palmitoyl-1-acylglycerol-3-phosphate O-acyltransferase (EC 2.3.1.51), encoded by SPJ2_RS04970 or WP_003107274.1. MetaNetX MNXR94332.
- CTP + proton + 1,2-dihexadecanoyl-sn-glycerol 3-phosphate -> CDP-1,2-dihexadecanoylglycerol + Diphosphate in the cytosol. CDP-diacylglycerol synthetase (n-C16:0) (EC 2.7.7.41), encoded by WP_003104075.1 or SPJ2_RS06205. MetaNetX MNXR82153.
- CDP-1,2-dihexadecanoylglycerol + Glycerol 3-phosphate -> CMP + proton + Phosphatidylglycerophosphate (dihexadecanoyl, n-C16:0) in the cytosol. Phosphatidylglycerol synthase (n-C16:0) (EC 2.7.8.5), encoded by WP_003107946.1 or SPJ2_RS09960. MetaNetX MNXR69695.
- Water + Phosphatidylglycerophosphate (dihexadecanoyl, n-C16:0) -> Phosphatidylglycerol (dihexadecanoyl, n-C16:0) + hydrogenphosphate in the cytosol. phosphatidylglycerol phosphate phosphatase (n-C16:0) (EC 3.1.3.27), encoded by WP_004235415.1. MetaNetX MNXR69683.
- 1-hexadecanoyl-sn-glycerol 3-phosphate + Palmitoyl-ACP (n-C16:0ACP) -> acyl carrier protein + 1,2-dihexadecanoyl-sn-glycerol 3-phosphate in the cytosol. 1-hexadecanoyl-sn-glycerol 3-phosphate O-acyltransferase (n-C16:0) (EC 2.3.1.51), encoded by WP_003107274.1 or SPJ2_RS04970. MetaNetX MNXR81583.
- Glycerol 3-phosphate + cis-hexadec-9-enoyl-[acyl-carrier protein] (n-C16:1) -> 1-hexadec-9-enoyl-sn-glycerol 3-phosphate + acyl carrier protein in the cytosol. glycerol-3-phosphate acyltransferase (C16:1) (EC 2.3.1.15), encoded by WP_037621334.1 or (SPJ2_RS07395 and SPJ2_RS03885). MetaNetX MNXR82925.
- 1-hexadec-9-enoyl-sn-glycerol 3-phosphate + cis-hexadec-9-enoyl-[acyl-carrier protein] (n-C16:1) -> acyl carrier protein + 1,2-dihexadec-9-enoyl-sn-glycerol 3-phosphate in the cytosol. 1-hexadec-7-enoyl-sn-glycerol 3-phosphate O-acyltransferase (n-C16:1) (EC 2.3.1.51), encoded by WP_003107274.1 or SPJ2_RS04970. MetaNetX MNXR81585.
- CTP + proton + 1,2-dihexadec-9-enoyl-sn-glycerol 3-phosphate -> CDP-1,2-dihexadec-9-enoylglycerol + Diphosphate in the cytosol. CDP-diacylglycerol synthetase (n-C16:1) (EC 2.7.7.41), encoded by WP_003104075.1 or SPJ2_RS06205. MetaNetX MNXR68652.
- CDP-1,2-dihexadec-9-enoylglycerol + Glycerol 3-phosphate -> CMP + proton + Phosphatidylglycerophosphate (dihexadec-9-enoyl, n-C16:1) in the cytosol. Phosphatidylglycerol synthase (n-C16:1) (EC 2.7.8.5), encoded by WP_003107946.1 or SPJ2_RS09960. MetaNetX MNXR69697.
- Water + Phosphatidylglycerophosphate (dihexadec-9-enoyl, n-C16:1) -> Phosphatidylglycerol (dihexadec-9-enoyl, n-C16:1) + hydrogenphosphate in the cytosol. phosphatidylglycerol phosphate phosphatase (n-C16:1) (EC 3.1.3.27), encoded by WP_004235415.1. MetaNetX MNXR69685.
- Glycerol 3-phosphate + Octadecanoyl-ACP (n-C18:0ACP) -> 1-octadecanoyl-sn-glycerol 3-phosphate + acyl carrier protein in the cytosol. glycerol-3-phosphate acyltransferase (C18:0) (EC 2.3.1.15), encoded by WP_037621334.1 or (SPJ2_RS07395 and SPJ2_RS03885). MetaNetX MNXR82926.
- 1-octadecanoyl-sn-glycerol 3-phosphate + Stearoyl-CoA (n-C18:0CoA) -> Coenzyme A + 1,2-dioctadecanoyl-sn-glycerol 3-phosphate in the cytosol. stearoyl-1-acylglycerol-3-phosphate O-acyltransferase (EC 2.3.1.51), encoded by SPJ2_RS04970 or WP_003107274.1. MetaNetX MNXR94334.
- CTP + proton + 1,2-dioctadecanoyl-sn-glycerol 3-phosphate -> CDP-1,2-dioctadecanoylglycerol + Diphosphate in the cytosol. CDP-diacylglycerol synthetase (n-C18:0) (EC 2.7.7.41), encoded by SPJ2_RS06205 or WP_003104075.1. MetaNetX MNXR82154.
- CDP-1,2-dioctadecanoylglycerol + Glycerol 3-phosphate -> CMP + proton + Phosphatidylglycerophosphate (dioctadecanoyl, n-C18:0) in the cytosol. Phosphatidylglycerol synthase (n-C18:0) (EC 2.7.8.5), encoded by SPJ2_RS09960 or WP_003107946.1. MetaNetX MNXR69698.
- Water + Phosphatidylglycerophosphate (dioctadecanoyl, n-C18:0) -> Phosphatidylglycerol (dioctadecanoyl, n-C18:0) + hydrogenphosphate in the cytosol. phosphatidylglycerol phosphate phosphatase (n-C18:0) (EC 3.1.3.27), encoded by WP_004235415.1. MetaNetX MNXR69686.
- CDP-1,2-dioctadecanoylglycerol + L-serine -> CMP + proton + phosphatidylserine (dioctadecanoyl, n-C18:0) in the cytosol. Phosphatidylserine syntase (n-C18:0) (EC 2.7.8.8), no gene assigned. MetaNetX MNXR69817.
- proton + phosphatidylserine (dioctadecanoyl, n-C18:0) -> Carbon dioxide + phosphatidylethanolamine (dioctadecanoyl, n-C18:0) in the cytosol. Phosphatidylserine decarboxylase (n-C18:0) (EC 4.1.1.65), no gene assigned. MetaNetX MNXR69806.
- 1-octadecanoyl-sn-glycerol 3-phosphate + Octadecanoyl-ACP (n-C18:0ACP) -> acyl carrier protein + 1,2-dioctadecanoyl-sn-glycerol 3-phosphate in the cytosol. 1-octadecanoyl-sn-glycerol 3-phosphate O-acyltransferase (n-C18:0) (EC 2.3.1.51), encoded by WP_003107274.1 or SPJ2_RS04970. MetaNetX MNXR81586.
- Glycerol 3-phosphate + cis-octadec-11-enoyl-[acyl-carrier protein] (n-C18:1) -> 1-octadec-11-enoyl-sn-glycerol 3-phosphate + acyl carrier protein in the cytosol. glycerol-3-phosphate acyltransferase (C18:1) (EC 2.3.1.15), encoded by WP_037621334.1 or (SPJ2_RS03885 and SPJ2_RS07395). MetaNetX MNXR82928.
- 1-octadec-11-enoyl-sn-glycerol 3-phosphate + cis-octadec-11-enoyl-[acyl-carrier protein] (n-C18:1) -> acyl carrier protein + 1,2-dioctadec-11-enoyl-sn-glycerol 3-phosphate in the cytosol. 1-octadec-7-enoyl-sn-glycerol 3-phosphate O-acyltransferase (n-C18:1) (EC 2.3.1.51), encoded by WP_003107274.1 or SPJ2_RS04970. MetaNetX MNXR81588.
- CTP + proton + 1,2-dioctadec-11-enoyl-sn-glycerol 3-phosphate -> CDP-1,2-dioctadec-11-enoylglycerol + Diphosphate in the cytosol. CDP-diacylglycerol synthetase (n-C18:1) (EC 2.7.7.41), encoded by SPJ2_RS06205 or WP_003104075.1. MetaNetX MNXR68654.
- CDP-1,2-dioctadec-11-enoylglycerol + Glycerol 3-phosphate -> CMP + proton + Phosphatidylglycerophosphate (dioctadec-11-enoyl, n-C18:1) in the cytosol. Phosphatidylglycerol synthase (n-C18:1) (EC 2.7.8.5), encoded by SPJ2_RS09960 or WP_003107946.1. MetaNetX MNXR69699.
- Water + Phosphatidylglycerophosphate (dioctadec-11-enoyl, n-C18:1) -> Phosphatidylglycerol (dioctadec-11-enoyl, n-C18:1) + hydrogenphosphate in the cytosol. phosphatidylglycerol phosphate phosphatase (n-C18:1) (EC 3.1.3.27), encoded by WP_004235415.1. MetaNetX MNXR69687.
- fa4coa,Anteiso-C15:0 CoA Anteisopentadecanoyl-CoA + Glycerol 3-phosphate + proton -> 1-anteisopentadecanoyl-sn-glycerol 3-phosphate (12-methyl-tetradecanoyl, anteiso-C15) + Coenzyme A in the cytosol. anteisopentadecanoyl-glycerol-3-phosphate O-acyltransferase (EC 2.3.1.15), encoded by WP_037621334.1 or (SPJ2_RS07395 and SPJ2_RS03885). MetaNetX MNXR28666.
- 1-anteisopentadecanoyl-sn-glycerol 3-phosphate (12-methyl-tetradecanoyl, anteiso-C15) + fa4coa,Anteiso-C15:0 CoA Anteisopentadecanoyl-CoA -> Coenzyme A + proton + 1,2-dianteisopentadecanoyl-sn-glycerol 3-phosphate (12-methyl-tetradecanoyl, anteiso-C15) in the cytosol. anteisopentadecanoyl-1-acylglycerol-3-phosphate O-acyltransferase (EC 2.3.1.51), encoded by WP_003107274.1 or SPJ2_RS04970. MetaNetX MNXR28675.
- CTP + proton + 1,2-dianteisopentadecanoyl-sn-glycerol 3-phosphate (12-methyl-tetradecanoyl, anteiso-C15) -> CDP-1,2-dianteisopentadecanoylglycerol (12-methyl-tetradecanoyl, anteiso-C15) + Diphosphate in the cytosol. anteisopentadecanoyl-phosphatidate cytidylyltransferase (EC 2.7.7.41), encoded by WP_003104075.1 or SPJ2_RS06205. MetaNetX MNXR80505.
- CDP-1,2-dianteisopentadecanoylglycerol (12-methyl-tetradecanoyl, anteiso-C15) + Glycerol 3-phosphate -> CMP + proton + Phosphatidylglycerophosphate (12-methyl-tetradecanoyl, anteiso-C15) in the cytosol. anteisopentadecanoyl-CDPdiacylglycerolsn-glycerol-3-phosphate 3-phosphatidyltransferase (EC 2.7.8.5), encoded by SPJ2_RS09960 or WP_003107946.1. MetaNetX MNXR28720.
- Water + Phosphatidylglycerophosphate (12-methyl-tetradecanoyl, anteiso-C15) -> Phosphatidylglycerol (12-methyl-tetradecanoyl, anteiso-C15) + hydrogenphosphate in the cytosol. anteisopentadecanoyl-Phosphatidylglycerophosphate phosphohydrolase (EC 3.1.3.27), encoded by WP_004235415.1. MetaNetX MNXR28726.
- fa12coa,Anteiso-C17:0 CoA Anteisoheptadecanoyl-CoA + Glycerol 3-phosphate -> 1-anteisoheptadecanoyl-sn-glycerol 3-phosphate (14-methyl-hexadecanoyl, anteiso-C17) + Coenzyme A in the cytosol. anteisoheptadecanoyl-glycerol-3-phosphate O-acyltransferase (EC 2.3.1.15), encoded by WP_037621334.1 or (SPJ2_RS03885 and SPJ2_RS07395). MetaNetX MNXR28663.
- 1-anteisoheptadecanoyl-sn-glycerol 3-phosphate (14-methyl-hexadecanoyl, anteiso-C17) + fa12coa,Anteiso-C17:0 CoA Anteisoheptadecanoyl-CoA -> Coenzyme A + 1,2-dianteisoheptadecanoyl-sn-glycerol 3-phosphate (14-methyl-hexadecanoyl, anteiso-C17) in the cytosol. anteisoheptadecanoyl-1-acylglycerol-3-phosphate O-acyltransferase (EC 2.3.1.51), encoded by SPJ2_RS04970 or WP_003107274.1. MetaNetX MNXR28671.
- CTP + proton + 1,2-dianteisoheptadecanoyl-sn-glycerol 3-phosphate (14-methyl-hexadecanoyl, anteiso-C17) -> CDP-1,2-dianteisoheptadecanoylglycerol (14-methyl-hexadecanoyl, anteiso-C17) + Diphosphate in the cytosol. anteisoheptadecanoyl-phosphatidate cytidylyltransferase (EC 2.7.7.41), encoded by SPJ2_RS06205 or WP_003104075.1. MetaNetX MNXR80502.
- CDP-1,2-dianteisoheptadecanoylglycerol (14-methyl-hexadecanoyl, anteiso-C17) + Glycerol 3-phosphate -> CMP + proton + Phosphatidylglycerophosphate (14-methyl-hexadecanoyl, anteiso-C17) in the cytosol. anteisoheptadecanoyl-CDPdiacylglycerolsn-glycerol-3-phosphate 3-phosphatidyltransferase (EC 2.7.8.5), encoded by WP_003107946.1 or SPJ2_RS09960. MetaNetX MNXR28717.
- Water + Phosphatidylglycerophosphate (14-methyl-hexadecanoyl, anteiso-C17) -> Phosphatidylglycerol (14-methyl-hexadecanoyl, anteiso-C17) + hydrogenphosphate in the cytosol. anteisoheptadecanoyl-Phosphatidylglycerophosphate phosphohydrolase (EC 3.1.3.27), encoded by WP_004235415.1. MetaNetX MNXR28723.
- CDP-1,2-dianteisoheptadecanoylglycerol (14-methyl-hexadecanoyl, anteiso-C17) + L-serine -> CMP + proton + Phosphatidylserine (14-methyl-hexadecanoyl, anteiso-C17) in the cytosol. anteisoheptadecanoyl-CDPdiacylglycerol-serine O-phosphatidyltransferase (EC 2.7.8.8), no gene assigned. MetaNetX MNXR28684.
- proton + Phosphatidylserine (14-methyl-hexadecanoyl, anteiso-C17) -> Carbon dioxide + Phosphatidylethanolamine (14-methyl-hexadecanoyl, anteiso-C17) in the cytosol. anteisoheptadecanoyl-phosphatidylserine decarboxylase (EC 4.1.1.65), no gene assigned. MetaNetX MNXR28690.
- Water + 1,2-dianteisoheptadecanoyl-sn-glycerol 3-phosphate (14-methyl-hexadecanoyl, anteiso-C17) -> 1,2-Dianteisoheptadecanoyl-sn-glycerol + hydrogenphosphate in the cytosol. anteisoheptadecanoyl-phosphatidic acid phosphatase (EC 3.1.3.4), no gene assigned. MetaNetX MNXR28696.
- 1,2-Dianteisoheptadecanoyl-sn-glycerol + UDPglucose <-> proton + Monoglucosyl-1,2 dianteisoheptadecanoylglycerol + UDP in the cytosol. anteisoheptadecanoyl-UDP-glucosyltransferase (monoglucosyl), no gene assigned. MetaNetX MNXR80529.
- Monoglucosyl-1,2 dianteisoheptadecanoylglycerol + UDPglucose <-> Diglucosyl-1,2 dianteisoheptadecanoylglycerol + proton + UDP in the cytosol. anteisoheptadecanoyl-UDP-glucosyltransferase (diglucosyl), no gene assigned. MetaNetX MNXR80520.
- 1,2-Dianteisoheptadecanoyl-sn-glycerol + ATP -> ADP + proton + 1,2-dianteisoheptadecanoyl-sn-glycerol 3-phosphate (14-methyl-hexadecanoyl, anteiso-C17) in the cytosol. anteisoheptadecanoyl-Diacylglycerol kinase (EC 2.7.1.107), encoded by WP_003105693.1 or SPJ2_RS00665 or WP_003106927.1. MetaNetX MNXR28711.
- Glycerol 3-phosphate + proton + fa1coa,Iso-C14:0 CoA Isotetradecanoyl-CoA -> 1-isotetradecanoyl-sn-glycerol 3-phosphate (12-methyl-tridecanoyl, iso-C14) + Coenzyme A in the cytosol. isotetradecanoyl-glycerol-3-phosphate O-acyltransferase (EC 2.3.1.15), encoded by WP_037621334.1 or (SPJ2_RS07395 and SPJ2_RS03885). MetaNetX MNXR28664.
- 1-isotetradecanoyl-sn-glycerol 3-phosphate (12-methyl-tridecanoyl, iso-C14) + fa1coa,Iso-C14:0 CoA Isotetradecanoyl-CoA -> Coenzyme A + proton + 1,2-diisotetradecanoyl-sn-glycerol 3-phosphate (12-methyl-tridecanoyl, iso-C14) in the cytosol. isotetradecanoyl-1-acylglycerol-3-phosphate O-acyltransferase (EC 2.3.1.51), encoded by WP_003107274.1 or SPJ2_RS04970. MetaNetX MNXR28673.
- CTP + proton + 1,2-diisotetradecanoyl-sn-glycerol 3-phosphate (12-methyl-tridecanoyl, iso-C14) -> CDP-1,2-diisotetradecanoylglycerol (12-methyl-tridecanoyl, iso-C14) + Diphosphate in the cytosol. isotetradecanoyl-phosphatidate cytidylyltransferase (EC 2.7.7.41), encoded by SPJ2_RS06205 or WP_003104075.1. MetaNetX MNXR80503.
- CDP-1,2-diisotetradecanoylglycerol (12-methyl-tridecanoyl, iso-C14) + Glycerol 3-phosphate -> CMP + proton + Phosphatidylglycerophosphate (12-methyltridecanoyl, iso-C14) in the cytosol. isotetradecanoyl-CDPdiacylglycerolsn-glycerol-3-phosphate 3-phosphatidyltransferase (EC 2.7.8.5), encoded by SPJ2_RS09960 or WP_003107946.1. MetaNetX MNXR28718.
- Water + Phosphatidylglycerophosphate (12-methyltridecanoyl, iso-C14) -> Phosphatidylglycerol (12-methyltridecanoyl, iso-C14) + hydrogenphosphate in the cytosol. isotetradecanoyl-Phosphatidylglycerophosphate phosphohydrolase (EC 3.1.3.27), encoded by WP_004235415.1. MetaNetX MNXR28724.
- Glycerol 3-phosphate + proton + fa3coa,Iso-C15:0 CoA Isopentadecanoyl-CoA -> 1-isopentadecanoyl-sn-glycerol 3-phosphate (13-methyl-tetradecanoyl, iso-C15) + Coenzyme A in the cytosol. isopentadecanoyl-glycerol-3-phosphate O-acyltransferase (EC 2.3.1.15), encoded by WP_037621334.1 or (SPJ2_RS07395 and SPJ2_RS03885). MetaNetX MNXR28665.
- 1-isopentadecanoyl-sn-glycerol 3-phosphate (13-methyl-tetradecanoyl, iso-C15) + fa3coa,Iso-C15:0 CoA Isopentadecanoyl-CoA -> Coenzyme A + proton + 1,2-diisopentadecanoyl-sn-glycerol 3-phosphate (13-methyl-tetradecanoyl, iso-C15) in the cytosol. isopentadecanoyl-1-acylglycerol-3-phosphate O-acyltransferase (EC 2.3.1.51), encoded by SPJ2_RS04970 or WP_003107274.1. MetaNetX MNXR28674.
- CTP + proton + 1,2-diisopentadecanoyl-sn-glycerol 3-phosphate (13-methyl-tetradecanoyl, iso-C15) -> CDP-1,2-diisopentadecanoylglycerol (13-methyl-tetradecanoyl, iso-C15) + Diphosphate in the cytosol. isopentadecanoyl-phosphatidate cytidylyltransferase (EC 2.7.7.41), encoded by WP_003104075.1 or SPJ2_RS06205. MetaNetX MNXR80504.
- CDP-1,2-diisopentadecanoylglycerol (13-methyl-tetradecanoyl, iso-C15) + Glycerol 3-phosphate -> CMP + proton + Phosphatidylglycerophosphate (13-methyltetradecanoyl, iso-C15) in the cytosol. isopentadecanoyl-CDPdiacylglycerolsn-glycerol-3-phosphate 3-phosphatidyltransferase (EC 2.7.8.5), encoded by WP_003107946.1 or SPJ2_RS09960. MetaNetX MNXR28719.
- Water + Phosphatidylglycerophosphate (13-methyltetradecanoyl, iso-C15) -> Phosphatidylglycerol (13-methyltetradecanoyl, iso-C15) + hydrogenphosphate in the cytosol. isopentadecanoyl-Phosphatidylglycerophosphate phosphohydrolase (EC 3.1.3.27), encoded by WP_004235415.1. MetaNetX MNXR28725.
- Glycerol 3-phosphate + proton + fa6coa,Iso-C16:0 CoA Isohexadecanoyl-CoA -> 1-isohexadecanoyl-sn-glycerol 3-phosphate (14-methyl-pentadecanoyl, iso-C16) + Coenzyme A in the cytosol. isohexadecanoyl-glycerol-3-phosphate O-acyltransferase (EC 2.3.1.15), encoded by WP_037621334.1 or (SPJ2_RS07395 and SPJ2_RS03885). MetaNetX MNXR28667.
- 1-isohexadecanoyl-sn-glycerol 3-phosphate (14-methyl-pentadecanoyl, iso-C16) + fa6coa,Iso-C16:0 CoA Isohexadecanoyl-CoA -> Coenzyme A + proton + 1,2-diisohexadecanoyl-sn-glycerol 3-phosphate (14-methyl-pentadecanoyl, iso-C16) in the cytosol. isohexadecanoyl-1-acylglycerol-3-phosphate O-acyltransferase (EC 2.3.1.51), encoded by WP_003107274.1 or SPJ2_RS04970. MetaNetX MNXR28676.
- CTP + proton + 1,2-diisohexadecanoyl-sn-glycerol 3-phosphate (14-methyl-pentadecanoyl, iso-C16) -> CDP-1,2-diisohexadecanoylglycerol (14-methyl-pentadecanoyl, iso-C16) + Diphosphate in the cytosol. isohexadecanoyl-phosphatidate cytidylyltransferase (EC 2.7.7.41), encoded by WP_003104075.1 or SPJ2_RS06205. MetaNetX MNXR80506.
- CDP-1,2-diisohexadecanoylglycerol (14-methyl-pentadecanoyl, iso-C16) + Glycerol 3-phosphate -> CMP + proton + Phosphatidylglycerophosphate (14-methylpentadecanoyl, iso-C16) in the cytosol. isohexadecanoyl-CDPdiacylglycerolsn-glycerol-3-phosphate 3-phosphatidyltransferase (EC 2.7.8.5), encoded by WP_003107946.1 or SPJ2_RS09960. MetaNetX MNXR28721.
- Water + Phosphatidylglycerophosphate (14-methylpentadecanoyl, iso-C16) -> Phosphatidylglycerol (14-methylpentadecanoyl, iso-C16) + hydrogenphosphate in the cytosol. isohexadecanoyl-Phosphatidylglycerophosphate phosphohydrolase (EC 3.1.3.27), encoded by WP_004235415.1. MetaNetX MNXR28727.
- Glycerol 3-phosphate + fa11coa, Iso-C17:0 CoA Isoheptadecanoyl-CoA -> 1-isoheptadecanoyl-sn-glycerol 3-phosphate (15-methyl-hexadecanoyl, iso-C17) + Coenzyme A in the cytosol. isoheptadecanoyl-glycerol-3-phosphate O-acyltransferase (EC 2.3.1.15), encoded by WP_037621334.1 or (SPJ2_RS07395 and SPJ2_RS03885). MetaNetX MNXR28662.
- 1-isoheptadecanoyl-sn-glycerol 3-phosphate (15-methyl-hexadecanoyl, iso-C17) + fa11coa, Iso-C17:0 CoA Isoheptadecanoyl-CoA -> Coenzyme A + 1,2-diisoheptadecanoyl-sn-glycerol 3-phosphate (15-methyl-hexadecanoyl, iso-C17) in the cytosol. isoheptadecanoyl-1-acylglycerol-3-phosphate O-acyltransferase (EC 2.3.1.51), encoded by SPJ2_RS04970 or WP_003107274.1. MetaNetX MNXR28672.
- CTP + proton + 1,2-diisoheptadecanoyl-sn-glycerol 3-phosphate (15-methyl-hexadecanoyl, iso-C17) -> CDP-1,2-diisoheptadecanoylglycerol (15-methyl-hexadecanoyl, iso-C17) + Diphosphate in the cytosol. isoheptadecanoyl-phosphatidate cytidylyltransferase (EC 2.7.7.41), encoded by SPJ2_RS06205 or WP_003104075.1. MetaNetX MNXR80501.
- CDP-1,2-diisoheptadecanoylglycerol (15-methyl-hexadecanoyl, iso-C17) + Glycerol 3-phosphate -> CMP + proton + Phosphatidylglycerophosphate (15-methyl-hexadecanoyl, iso-C17) in the cytosol. isoheptadecanoyl-CDPdiacylglycerolsn-glycerol-3-phosphate 3-phosphatidyltransferase (EC 2.7.8.5), encoded by SPJ2_RS09960 or WP_003107946.1. MetaNetX MNXR28716.
- Water + Phosphatidylglycerophosphate (15-methyl-hexadecanoyl, iso-C17) -> Phosphatidylglycerol (15-methyl-hexadecanoyl, iso-C17) + hydrogenphosphate in the cytosol. isoheptadecanoyl-Phosphatidylglycerophosphate phosphohydrolase (EC 3.1.3.27), encoded by WP_004235415.1. MetaNetX MNXR28722.
- CDP-1,2-diisoheptadecanoylglycerol (15-methyl-hexadecanoyl, iso-C17) + L-serine -> CMP + proton + Phosphatidylserine (15-methyl-hexadecanoyl, iso-C17) in the cytosol. isoheptadecanoyl-CDPdiacylglycerol-serine O-phosphatidyltransferase (EC 2.7.8.8), no gene assigned. MetaNetX MNXR28683.
- proton + Phosphatidylserine (15-methyl-hexadecanoyl, iso-C17) -> Carbon dioxide + Phosphatidylethanolamine (15-methyl-hexadecanoyl, iso-C17) in the cytosol. isoheptadecanoyl-phosphatidylserine decarboxylase (EC 4.1.1.65), no gene assigned. MetaNetX MNXR28689.
- Water + 1,2-diisoheptadecanoyl-sn-glycerol 3-phosphate (15-methyl-hexadecanoyl, iso-C17) -> 1,2-Diisoheptadecanoyl-sn-glycerol + hydrogenphosphate in the cytosol. isoheptadecanoyl-phosphatidic acid phosphatase (EC 3.1.3.4), no gene assigned. MetaNetX MNXR28695.
- 1,2-Diisoheptadecanoyl-sn-glycerol + ATP -> ADP + proton + 1,2-diisoheptadecanoyl-sn-glycerol 3-phosphate (15-methyl-hexadecanoyl, iso-C17) in the cytosol. isoheptadecanoyl-Diacylglycerol kinase (EC 2.7.1.107), encoded by SPJ2_RS00665 or WP_003106927.1 or WP_003105693.1. MetaNetX MNXR28710.
- CTP + Glycerol 3-phosphate + proton -> CDPglycerol + Diphosphate in the cytosol. glycerol-3-phosphate cytidylyltransferase (EC 2.7.7.39), no gene assigned. MetaNetX MNXR99874.
- Glycerol 3-phosphate + Nicotinamide adenine dinucleotide <-> Dihydroxyacetone phosphate + proton + Nicotinamide adenine dinucleotide - reduced in the cytosol. Glycerol-3-Phosphate Dehydrogenase (NAD) (EC 1.1.1.94), encoded by SPJ2_RS09100 or SPJ2_RS09100. MetaNetX MNXR2438.
- Dihydroxyacetone phosphate + Water -> glycerone + hydrogenphosphate in the cytosol. Alkaline Phosphatase (EC 3.1.3.1), encoded by WP_004347138.1 or SPJ2_RS06615. MetaNetX MNXR662.
- Glycerol 3-phosphate + Nicotinamide adenine dinucleotide phosphate -> Dihydroxyacetone phosphate + proton + Nicotinamide adenine dinucleotide phosphate - reduced in the cytosol. glycerol-3-phosphate dehydrogenase (NADP) (EC 1.1.1.94), encoded by SPJ2_RS09100 or SPJ2_RS09100. Rhea 11099; KEGG R00844; MetaNetX MNXR99877.
- Glycerol 3-phosphate + Ubiquinone-8 -> Dihydroxyacetone phosphate + Ubiquinol-8 in the cytosol. glycerol-3-phosphate dehydrogenase (ubiquinone-8) (EC 1.1.99.5), encoded by WP_003107779.1. MetaNetX MNXR69074.
- Flavin adenine dinucleotide oxidized + Glycerol 3-phosphate -> Dihydroxyacetone phosphate + Flavin adenine dinucleotide reduced in the cytosol. glycerol 3 phosphate dehydrogenase FAD (EC 1.1.5.3), encoded by WP_003107779.1. MetaNetX MNXR82937.
- Glycerol 3-phosphate + O2 -> Dihydroxyacetone phosphate + Hydrogen peroxide in the cytosol. glycerol 3 phosphate oxidase (EC 1.1.3.21), encoded by WP_003107523.1 or SPJ2_RS07720. MetaNetX MNXR14674.
- Acetyl-CoA + Water + 2,3,4,5-Tetrahydrodipicolinate <-> N Acetyl L 2 amino 6 oxopimelate + Coenzyme A in the cytosol. apolipoprotein N acyl transferase (EC 2.3.1.-), encoded by 1207544.3.1501.peg. MetaNetX MNXR7835.
- CTP + D-Fructose 6-phosphate <-> CDP + D-Fructose 1,6-bisphosphate + proton in the cytosol. CTP:D-fructose-6-phosphate 1-phosphotransferase, encoded by SPJ2_RS06755.
- 1,2-Diacyl-sn-glycerol (didodecanoyl, n-C12:0) + ATP -> ADP + proton + 1,2-didodecanoyl-sn-glycerol 3-phosphate in the cytosol. diacylglycerol kinase (n-C12:0) (EC 2.7.1.107), encoded by WP_003105693.1 or SPJ2_RS00665 or WP_003106927.1. MetaNetX MNXR94179.
- 1,2-Diacyl-sn-glycerol (ditetradecanoyl, n-C14:0) + ATP -> ADP + proton + 1,2-ditetradecanoyl-sn-glycerol 3-phosphate in the cytosol. diacylglycerol kinase (n-C14:0) (EC 2.7.1.107), encoded by WP_003105693.1 or SPJ2_RS00665 or WP_003106927.1. MetaNetX MNXR94180.
- 1,2-Diacyl-sn-glycerol (ditetradec-7-enoyl, n-C14:1) + ATP -> ADP + proton + 1,2-ditetradec-7-enoyl-sn-glycerol 3-phosphate in the cytosol. diacylglycerol kinase (n-C14:1) (EC 2.7.1.107), encoded by WP_003105693.1 or SPJ2_RS00665 or WP_003106927.1. MetaNetX MNXR94181.
- 1,2-Diacyl-sn-glycerol (dihexadecanoyl, n-C16:0) + ATP -> ADP + proton + 1,2-dihexadecanoyl-sn-glycerol 3-phosphate in the cytosol. diacylglycerol kinase (n-C16:0) (EC 2.7.1.107), encoded by WP_003105693.1 or SPJ2_RS00665 or WP_003106927.1. MetaNetX MNXR82117.
- 1,2-Diacyl-sn-glycerol (dihexadec-9-enoyl, n-C16:1) + ATP -> ADP + proton + 1,2-dihexadec-9-enoyl-sn-glycerol 3-phosphate in the cytosol. diacylglycerol kinase (n-C16:1) (EC 2.7.1.107), encoded by WP_003106927.1 or SPJ2_RS00665 or WP_003105693.1. MetaNetX MNXR94182.
- 1,2-Diacyl-sn-glycerol (dioctadecanoyl, n-C18:0) + ATP -> ADP + proton + 1,2-dioctadecanoyl-sn-glycerol 3-phosphate in the cytosol. diacylglycerol kinase (n-C18:0) (EC 2.7.1.107), encoded by WP_003105693.1 or WP_003106927.1 or SPJ2_RS00665. MetaNetX MNXR94183.
- 1,2-Diacyl-sn-glycerol (dioctadec-11-enoyl, n-C18:1) + ATP -> ADP + proton + 1,2-dioctadec-11-enoyl-sn-glycerol 3-phosphate in the cytosol. diacylglycerol kinase (n-C18:1) (EC 2.7.1.107), encoded by WP_003105693.1 or SPJ2_RS00665 or WP_003106927.1. MetaNetX MNXR94184.
- (2-Aminoethyl)phosphonate + CTP + proton -> CMP-2-aminoethylphosphonate + Diphosphate in the cytosol. Ethanolamine-Phosphate Cytidylyltransferase (EC 2.7.7.14), encoded by SPJ2_RS00025.
- sn-Glycero-3-phosphocholine + Water -> Choline + Glycerol 3-phosphate + proton in the cytosol. Glycerophosphodiester Phosphodiesterase (Glycerophosphocholine) (EC 3.1.4.2, 3.1.4.46), encoded by WP_003106417.1 or SPJ2_RS01320. Rhea 16064; KEGG R01030; MetaNetX MNXR100410.
- Choline + Nicotinamide adenine dinucleotide phosphate <-> betaine aldehyde + proton + Nicotinamide adenine dinucleotide phosphate - reduced in the cytosol. Choline dehydrogenase (NADP), encoded by SPJ2_RS04155 or SPJ2_RS06950 or SPJ2_RS07290.
- ATP + Choline -> ADP + choline phosphate(1-) + proton in the cytosol. Choline Kinase (EC 2.7.1.32), encoded by WP_003106606.1 or SPJ2_RS02220. Rhea 12840; KEGG R01021; MetaNetX MNXR96702.
- sn-Glycero-3-phosphoethanolamine + Water -> Ethanolamine + Glycerol 3-phosphate + proton in the cytosol. Glycerophosphodiester phosphodiesterase (Glycerophosphoethanolamine) (EC 3.1.4.46), encoded by WP_003106417.1 or SPJ2_RS01320. MetaNetX MNXR2803.
- Glycerophosphoglycerol + Water -> Glycerol 3-phosphate + Glycerol + proton in the cytosol. Glycerophosphodiester phosphodiesterase (Glycerophosphoglycerol) (EC 3.1.4.46), encoded by WP_003106417.1 or SPJ2_RS01320. MetaNetX MNXR69183.
- 1,2-Dianteisopentadecanoyl-sn-glycerol + ATP -> ADP + proton + 1,2-dianteisopentadecanoyl-sn-glycerol 3-phosphate (12-methyl-tetradecanoyl, anteiso-C15) in the cytosol. anteisopentadecanoyl-Diacylglycerol kinase (EC 2.7.1.107), encoded by WP_003106927.1 or SPJ2_RS00665 or WP_003105693.1. MetaNetX MNXR28714.
- 1,2-Diisohexadecanoyl-sn-glycerol + ATP -> ADP + proton + 1,2-diisohexadecanoyl-sn-glycerol 3-phosphate (14-methyl-pentadecanoyl, iso-C16) in the cytosol. isohexadecanoyl-Diacylglycerol kinase (EC 2.7.1.107), encoded by WP_003106927.1 or SPJ2_RS00665 or WP_003105693.1. MetaNetX MNXR28715.
- 1,2-Diisopentadecanoyl-sn-glycerol + ATP -> ADP + proton + 1,2-diisopentadecanoyl-sn-glycerol 3-phosphate (13-methyl-tetradecanoyl, iso-C15) in the cytosol. isopentadecanoyl-Diacylglycerol kinase (EC 2.7.1.107), encoded by WP_003106927.1 or SPJ2_RS00665 or WP_003105693.1. MetaNetX MNXR28713.
- 1,2-Diisotetradecanoyl-sn-glycerol + ATP -> ADP + proton + 1,2-diisotetradecanoyl-sn-glycerol 3-phosphate (12-methyl-tridecanoyl, iso-C14) in the cytosol. isotetradecanoyl-Diacylglycerol kinase (EC 2.7.1.107), encoded by SPJ2_RS00665 or WP_003106927.1 or WP_003105693.1. MetaNetX MNXR28712.
- 2-Acyl-Sn-Glycero-3-Phosphocholine <-> lysophosphatidylcholine in the cytosol. Lysolecithin 2,3-acylmutase, encoded by WP_003107108.1 or SPJ2_RS04260.
- CTP + O-phosphonatoethanaminium(1-) + proton -> CDP-ethanolamine(1-) + Diphosphate in the cytosol. Phosphoethanolamine Cytidyltransferase (EC 2.7.7.14), encoded by SPJ2_RS00025. Rhea 24595; KEGG R02038; MetaNetX MNXR102498.
- 1-alkyl 2-acylglycerol + CDP-ethanolamine(1-) + proton -> 1-alkyl 2-acylglycerol 3-phosphoethanolamine + CMP + Water in the cytosol. Alkyl Acylglycerol Phosphoethanolamine Transferase, encoded by WP_003107512.1 or SPJ2_RS07650 or SPJ2_RS03955.

Genes: WP_003107567.1, SPJ2_RS07960, SPJ2_RS04970, WP_003107274.1, WP_003107512.1, SPJ2_RS07650, SPJ2_RS03955, WP_004347138.1, SPJ2_RS06615, 1207544.3.1501.peg, SPJ2_RS04155, SPJ2_RS06950, SPJ2_RS07290, WP_003106606.1, SPJ2_RS02220, SPJ2_RS03505, SPJ2_RS06755, WP_003105693.1, SPJ2_RS00665, WP_003106927.1, WP_003104075.1, SPJ2_RS06205, SPJ2_RS00025, WP_037621334.1, SPJ2_RS03885, SPJ2_RS07395, SPJ2_RS09100, WP_003107779.1, WP_003107523.1, SPJ2_RS07720, SPJ2_RS07725, WP_003105149.1, WP_003106417.1, SPJ2_RS01320, WP_003107108.1, SPJ2_RS04260, WP_004235415.1, WP_003107946.1, SPJ2_RS09960